Organism: Tenacibaculum lutimaris. Proteins placed by automatic annotation (unreviewed entries).

Sub-pathway: D-glyceraldehyde 3-phosphate and glycerone phosphate from D-glucose
Step 2 of 4: glucose-6-phosphate isomerase (EC 5.3.1.9). Genes: pgi (C8N26_0654, A0A420E4Z8)
  alpha-D-glucose 6-phosphate = beta-D-fructose 6-phosphate [RHEA:11816]
Step 3 of 4: 6-phosphofructokinase (EC 2.7.1.11). Genes: pfkA (C8N26_2135, A0A420DZA0)
  beta-D-fructose 6-phosphate + ATP = beta-D-fructose 1,6-bisphosphate + ADP + H(+) [RHEA:16109]
Step 4 of 4: fructose-bisphosphate aldolase (EC 4.1.2.13). Genes: C8N26_0993 (A0A420E2Q8)
  beta-D-fructose 1,6-bisphosphate = D-glyceraldehyde 3-phosphate + dihydroxyacetone phosphate [RHEA:14729]

Sub-pathway: D-glyceraldehyde 3-phosphate from glycerone phosphate
Step 1 of 1: triose-phosphate isomerase (EC 5.3.1.1). Genes: tpiA (C8N26_1179, A0A420E332)
  D-glyceraldehyde 3-phosphate = dihydroxyacetone phosphate [RHEA:18585]

Sub-pathway: pyruvate from D-glyceraldehyde 3-phosphate
Step 2 of 5: phosphoglycerate kinase (EC 2.7.2.3). Genes: pgk (C8N26_0664, A0A420E5D6)
  (2R)-3-phosphoglycerate + ATP = (2R)-3-phospho-glyceroyl phosphate + ADP [RHEA:14801]
Step 3 of 5: phosphoglycerate mutase (2,3-diphosphoglycerate-dependent) (EC 5.4.2.11); phosphoglycerate mutase (2,3-diphosphoglycerate-independent) (EC 5.4.2.12). Genes: gpmI (C8N26_0904, A0A420E284)
  (2R)-2-phosphoglycerate = (2R)-3-phosphoglycerate [RHEA:15901]
Step 4 of 5: phosphopyruvate hydratase (EC 4.2.1.11). Genes: eno (C8N26_1294, A0A420E3A0)
  (2R)-2-phosphoglycerate = phosphoenolpyruvate + H2O [RHEA:10164]
Step 5 of 5: pyruvate kinase (EC 2.7.1.40). Genes: C8N26_0334 (A0A420E4H5)
  pyruvate + ATP = phosphoenolpyruvate + ADP + H(+) [RHEA:18157]

Pathway: glycolysis (carbohydrate degradation) in Tenacibaculum lutimaris.
